# GABAergic synapse - Neophocaena asiaeorientalis asiaeorientalis (Yangtze finless porpoise)
KEGG pathway nasi04727
Organism: Neophocaena asiaeorientalis asiaeorientalis (Yangtze finless porpoise) (Eukaryotes > Animals > Mammals > Artiodactyla)
Derived from the reference map by orthology, which does not show that the pathway is active here.
Class: Organismal Systems > Nervous system

Gamma aminobutyric acid (GABA) is the most abundant inhibitory neurotransmitter in the mammalian central nervous system (CNS). When released in the synaptic cleft, GABA binds to three major classes of receptors: GABAA, GABAB, and GABAC receptors. GABAA and GABAC receptors are ionotropic and mediate fast GABA responses by triggering chloride channel openings, while GABAB receptors are metabotropic and mediate slower GABA responses by activating G-proteins and influencing second messenger systems. GABAA receptors, the major sites for fast inhibitory neurotransmission in the CNS, are regulated by phosphorylation mechanisms, affecting both their functional properties and their cell surface mobility and trafficking. GABA release by the presynaptic terminal is negatively regulated by GABAB autoreceptors, and is cleared from the extracellular space by GABA transporters (GATs) located either on the presynaptic terminal or neighboring glial cells.

Interactions and regulation (reference wiring, genes placed by orthology):
- Key: -> activation, -| inhibition, => induced expression, =| repressed expression, --- binding, -+- dissociation, ..> indirect effect, -/- lost interaction, ... state change.
- TRAK2 --- GABRA2 group (GABRA2, GABRA4, GABRA5, GABRA1, GABRA6, GABRA3, GABRB1, GABRB3, GABRB2, GABRD, GABRE, GABRG1, GABRG2, GABRG3, GABRP, GABRQ)
- GABRA2 group --- PLCL1
- GABRA2 group --- HAP1
- GABARAP/GABARAPL1/GABARAPL2 --- GABRA2 group
- GABRA2 group --- NSF
- 4-Aminobutanoate -> GABBR2/GABBR1; GABRA2 group; GABRR2/GABRR1/GABRR3
- GABBR2/GABBR1 -> GNAI2 group (GNAI2, GNAI1, GNAI3, GNAO1, GNB1, GNB2, GNB3, GNB4, GNB5, GNG2, GNG3, GNG4, GNG5, GNG7, GNG8, GNG10, GNG11, GNG12, GNG13, GNGT1, GNGT2)
- GNAI2 group -| ADCY1 group (ADCY1, ADCY2, ADCY3, ADCY4, ADCY5, ADCY6, ADCY7, ADCY8, ADCY9); CACNA1A/CACNA1B
- ADCY1 group -> 3',5'-Cyclic AMP
- 3',5'-Cyclic AMP -> PRKACA/PRKACB
- GABRA2 group --- GPHN
- GNAI2 group -> KCNJ6
- GNAI2 group -| CACNA1A group (CACNA1A, CACNA1B, CACNA1C, CACNA1D, CACNA1F, CACNA1S)

Genes:
- GLS (112392138): glutaminase [K01425; EC 3.5.1.2]
- GLS2 (112394275): glutaminase [K01425; EC 3.5.1.2]
- GAD2 (112413671): glutamate decarboxylase 2 [K01580; EC 4.1.1.15]
- GAD1 (112413676): glutamate decarboxylase 1 isoform X1 [K01580; EC 4.1.1.15]
- GLUL (112408981): glutamine synthetase isoform X1 [K01915; EC 6.3.1.2]
- PRKCA (112410312): protein kinase C alpha type [K02677; EC 2.7.11.13]
- CACNA1A (112414738): voltage-dependent calcium channel P/Q type alpha-1A [K04344]
- PRKACA (112414741): cAMP-dependent protein kinase catalytic subunit alpha [K04345; EC 2.7.11.11]
- PRKACB (112415075): cAMP-dependent protein kinase catalytic subunit beta isoform X1 [K04345; EC 2.7.11.11]
- GNG12 (112392790): guanine nucleotide-binding protein G(I)/G(S)/G(O) subunit gamma-12 [K04347]
- GNAO1 (112403775): LOW QUALITY PROTEIN: guanine nucleotide-binding protein G(o) subunit alpha [K04534]
- GNB1 (112409899): guanine nucleotide-binding protein G(I)/G(S)/G(T) subunit beta-1 [K04536]
- GNB2 (112399926): guanine nucleotide-binding protein G(I)/G(S)/G(T) subunit beta-2 [K04537]
- GNB4 (112406364): guanine nucleotide-binding protein subunit beta-4 isoform X1 [K04538]
- GNB5 (112405787): guanine nucleotide-binding protein subunit beta-5 isoform X1 [K04539]
- GNG3 (112402139): guanine nucleotide-binding protein G(I)/G(S)/G(O) subunit gamma-3 [K04540]
- GNG4 (112410724): guanine nucleotide-binding protein G(I)/G(S)/G(O) subunit gamma-4 [K04541]
- GNG5 (112415074): guanine nucleotide-binding protein G(I)/G(S)/G(O) subunit gamma-5 isoform X1 [K04542]
- GNG7 (112396396): guanine nucleotide-binding protein G(I)/G(S)/G(O) subunit gamma-7 [K04543]
- GNG8 (112415625): guanine nucleotide-binding protein G(I)/G(S)/G(O) subunit gamma-8 [K04544]
- GNG10 (112391353): guanine nucleotide-binding protein G(I)/G(S)/G(O) subunit gamma-10 [K04545]
- GNG11 (112414544): guanine nucleotide-binding protein G(I)/G(S)/G(O) subunit gamma-11 isoform X1 [K04546]
- GNG13 (112409571): guanine nucleotide-binding protein G(I)/G(S)/G(O) subunit gamma-13 [K04547]
- GNGT1 (112414575): guanine nucleotide-binding protein G(T) subunit gamma-T1 [K04548]
- GNGT2 (112398559): guanine nucleotide-binding protein G(I)/G(S)/G(O) subunit gamma-T2 [K04549]
- GABBR2 (112392619): gamma-aminobutyric acid type B receptor subunit 2 [K04615]
- GABBR1 (112412594): gamma-aminobutyric acid type B receptor subunit 1 isoform X1 [K04615]
- GNAI2 (112394627): guanine nucleotide-binding protein G(i) subunit alpha-2 [K04630]
- GNAI1 (112395048): guanine nucleotide-binding protein G(i) subunit alpha-1 [K04630]
- GNAI3 (112397853): guanine nucleotide-binding protein G(k) subunit alpha [K04630]
- HAP1 (112399186): huntingtin-associated protein 1 [K04647]
- CACNA1B (112411391): voltage-dependent calcium channel N type alpha-1B [K04849]
- CACNA1C (112391637): voltage-dependent L-type calcium channel subunit alpha-1C isoform X1 [K04850]
- CACNA1D (112400535): voltage-dependent L-type calcium channel subunit alpha-1D isoform X1 [K04851]
- CACNA1F (112399841): voltage-dependent L-type calcium channel subunit alpha-1F [K04853]
- CACNA1S (112402631): voltage-dependent L-type calcium channel subunit alpha-1S [K04857]
- KCNJ6 (112408675): potassium inwardly-rectifying channel subfamily J member 6 [K05000]
- SLC6A1 (112396465): solute carrier family 6 (neurotransmitter transporter, GABA) member 1 [K05034]
- SLC6A11 (112396458): solute carrier family 6 (neurotransmitter transporter, GABA) member 11 [K05044]
- SLC6A12 (112391861): solute carrier family 6 (neurotransmitter transporter, betaine/GABA) member 12 [K05045]
- SLC6A13 (112391744): solute carrier family 6 (neurotransmitter transporter, GABA) member 13 [K05046]
- GABRA2 (112390670): gamma-aminobutyric acid receptor subunit alpha [K05175]
- GABRA4 (112390673): gamma-aminobutyric acid receptor subunit alpha [K05175]
- GABRA5 (112397536): gamma-aminobutyric acid receptor subunit alpha [K05175]
- GABRA1 (112405094): gamma-aminobutyric acid receptor subunit alpha [K05175]
- GABRA6 (112405099): gamma-aminobutyric acid receptor subunit alpha [K05175]
- GABRA3 (112409759): gamma-aminobutyric acid receptor subunit alpha [K05175]
- GABRB1 (112390625): gamma-aminobutyric acid receptor subunit beta [K05181]
- GABRB3 (112397545): gamma-aminobutyric acid receptor subunit beta [K05181]
- GABRB2 (112403245): gamma-aminobutyric acid receptor subunit beta [K05181]
- GABRD (112409881): gamma-aminobutyric acid receptor subunit delta [K05184]
- GABRE (112402240): gamma-aminobutyric acid receptor subunit epsilon [K05185]
- GABRG1 (112390674): gamma-aminobutyric acid receptor subunit gamma [K05186]
- GABRG2 (112405101): gamma-aminobutyric acid receptor subunit gamma [K05186]
- GABRG3 (112412832): gamma-aminobutyric acid receptor subunit gamma [K05186]
- GABRP (112405130): gamma-aminobutyric acid receptor subunit pi [K05189]
- GABRR2 (112401210): gamma-aminobutyric acid receptor subunit rho [K05190]
- GABRR1 (112401240): gamma-aminobutyric acid receptor subunit rho [K05190]
- GABRR3 (112409244): gamma-aminobutyric acid receptor subunit rho [K05190]
- GABRQ (112412355): gamma-aminobutyric acid receptor subunit theta [K05192]
- SRC (112398489): proto-oncogene tyrosine-protein kinase Src [K05704; EC 2.7.10.2]
- NSF (112410318): vesicle-fusing ATPase [K06027; EC 3.6.4.6]
- GNB3 (112391810): guanine nucleotide-binding protein G(I)/G(S)/G(T) subunit beta-3 isoform X1 [K07825]
- GNG2 (112392854): guanine nucleotide-binding protein G(I)/G(S)/G(O) subunit gamma-2 isoform X1 [K07826]
- ADCY1 (112400149): adenylate cyclase type 1 [K08041; EC 4.6.1.1]
- ADCY2 (112404518): adenylate cyclase type 2 [K08042; EC 4.6.1.1]
- ADCY3 (112412774): adenylate cyclase type 3 isoform X1 [K08043; EC 4.6.1.1]
- ADCY4 (112405010): adenylate cyclase type 4 isoform X1 [K08044; EC 4.6.1.1]
- ADCY5 (112407274): LOW QUALITY PROTEIN: adenylate cyclase type 5 [K08045; EC 4.6.1.1]
- ADCY6 (112394265): adenylate cyclase type 6 [K08046; EC 4.6.1.1]
- ADCY7 (112401228): adenylate cyclase type 7 isoform X1 [K08047; EC 4.6.1.1]
- ADCY8 (112397114): adenylate cyclase type 8 [K08048; EC 4.6.1.1]
- ADCY9 (112409457): adenylate cyclase type 9 [K08049; EC 4.6.1.1]
- GABARAP (112390420): gamma-aminobutyric acid receptor-associated protein [K08341]
- GABARAPL1 (112391837): gamma-aminobutyric acid receptor-associated protein-like 1 [K08341]
- GABARAPL2 (112393424): gamma-aminobutyric acid receptor-associated protein-like 2 isoform X1 [K08341]
- ABAT (112409348): 4-aminobutyrate aminotransferase, mitochondrial isoform X1 [K13524; EC 2.6.1.19, 2.6.1.22]
- SLC38A3 (112394909): solute carrier family 38 (sodium-coupled neutral amino acid transporter), member 3 [K13576]
- SLC38A2 (112394242): solute carrier family 38 (sodium-coupled neutral amino acid transporter), member 2 [K14207]
- SLC38A1 (112394243): solute carrier family 38 (sodium-coupled neutral amino acid transporter), member 1 [K14990]
- SLC38A5 (112416011): solute carrier family 38 (sodium-coupled neutral amino acid transporter), member 5 [K14992]
- SLC32A1 (112398611): solute carrier family 32 (vesicular inhibitory amino acid transporter) [K15015]
- TRAK2 (112407876): trafficking kinesin-binding protein 2 [K15374]
- PLCL1 (112407893): inactive phospholipase C-like protein 1 isoform X1 [K15375]
- GPHN (112401177): gephyrin [K15376; EC 2.10.1.1, 2.7.7.75]
- PRKCB (112399411): protein kinase C beta type isoform X1 [K19662; EC 2.7.11.13]
- PRKCG (112397907): protein kinase C gamma type [K19663; EC 2.7.11.13]
- SLC12A5 (112400881): solute carrier family 12 (potassium/chloride transporter), member 5 [K23967]
